# Phytohormone action > salicylic acid > biosynthesis > isochorismate synthase

Organism: Eucalyptus grandis
Source: MapMan bin assignment (PLAZA 5.0)

Genes assigned to this bin (1):
- LOC104419181 (isochorismate synthase, chloroplastic)

Identifier: 11.8.1.1
Parent bin: Phytohormone action > salicylic acid > biosynthesis
